Chorismate biosynthesis in Bailinhaonella thermotolerans

Class: Metabolic intermediate biosynthesis. Proteins placed by automatic annotation (unreviewed entries).

Sub-pathway: chorismate from D-erythrose 4-phosphate and phosphoenolpyruvate
Step 1 of 7: 3-deoxy-7-phosphoheptulonate synthase (EC 2.5.1.54). Genes: D5H75_18240 (A0A3A4AWS9)
  D-erythrose 4-phosphate + phosphoenolpyruvate + H2O = 7-phospho-2-dehydro-3-deoxy-D-arabino-heptonate + phosphate [RHEA:14717]
Step 2 of 7: 3-dehydroquinate synthase (EC 4.2.3.4). Genes: aroB (D5H75_19640, A0A3A4ASH3)
  7-phospho-2-dehydro-3-deoxy-D-arabino-heptonate = 3-dehydroquinate + phosphate [RHEA:21968]
Step 3 of 7: 3-dehydroquinate dehydratase (EC 4.2.1.10). Genes: aroQ (D5H75_19635, A0A3A4AVC7)
  3-dehydroquinate = 3-dehydroshikimate + H2O [RHEA:21096]
Step 4 of 7: shikimate dehydrogenase (NADP(+)) (EC 1.1.1.25). Genes: aroE (D5H75_03005, A0A3A4BVY7)
  shikimate + NADP(+) = 3-dehydroshikimate + NADPH + H(+) [RHEA:17737]
Step 5 of 7: shikimate kinase (EC 2.7.1.71). Genes: aroK (D5H75_19645, A0A3A4ANN8)
  shikimate + ATP = 3-phosphoshikimate + ADP + H(+) [RHEA:13121]
Step 6 of 7: 3-phosphoshikimate 1-carboxyvinyltransferase (EC 2.5.1.19). Genes: aroA (D5H75_28110, A0A3A4AHK5)
  3-phosphoshikimate + phosphoenolpyruvate = 5-O-(1-carboxyvinyl)-3-phosphoshikimate + phosphate [RHEA:21256]
Step 7 of 7: chorismate synthase (EC 4.2.3.5). Genes: aroC (D5H75_19650, A0A3A4AZP4)
  5-O-(1-carboxyvinyl)-3-phosphoshikimate = chorismate + phosphate [RHEA:21020]
